A KEGG organism pathway
Organism: Salegentibacter mishustinae (Prokaryotes > Bacteria > Bacteroidota > Salegentibacter)
The steps and any description are KEGG's general ones. This genome's genes are matched to them by orthology.

[Reaction sequence 1 (genes listed for only part of it)]
(1) Geranylgeranyl diphosphate => Prephytoene diphosphate. 2 Geranylgeranyl diphosphate <=> Diphosphate + Prephytoene diphosphate (R02065, EC 2.5.1.32). Catalysed by 15-cis-phytoene synthase: LDL76_00235.
(2) Prephytoene diphosphate => 15-cis-Phytoene. Prephytoene diphosphate <=> Diphosphate + 15-cis-Phytoene (R04218, EC 2.5.1.32). Catalysed by 15-cis-phytoene synthase: LDL76_00235.
(3) 15-cis-Phytoene => 15,9'-dicis-Phytofluene. Reaction R09653. No gene is listed for this step.
(4) 15,9'-dicis-Phytofluene => 9,15,9'-tricis-zeta-Carotene. Reaction R09654. No gene is listed for this step.
(5) 9,15,9'-tricis-zeta-Carotene => 9,9'-dicis-zeta-Carotene. Reaction R09655. No gene is listed for this step.
(6) 9,9'-dicis-zeta-Carotene => 7,9,9'-tricis-Neurosporene. Reaction R09656. No gene is listed for this step.
(7) 7,9,9'-tricis-Neurosporene => 7,9,7',9'-tetracis-Lycopene. Reaction R09658. No gene is listed for this step.
(8) 7,9,7',9'-tetracis-Lycopene => Lycopene. Reaction R07512. No gene is listed for this step.
(9) From the product of step 2: 15-cis-Phytoene => all-trans-Phytofluene. 15-cis-Phytoene + Acceptor <=> all-trans-Phytofluene + Reduced acceptor (R09692, EC 1.3.99.28, 1.3.99.29, 1.3.99.31). Catalysed by phytoene desaturase: crtI (LDL76_00230).
(10) all-trans-Phytofluene => all-trans-zeta-Carotene. all-trans-Phytofluene + Acceptor <=> all-trans-zeta-Carotene + Reduced acceptor (R04787, EC 1.3.99.28, 1.3.99.29, 1.3.99.31). Catalysed by phytoene desaturase: crtI.
(11) all-trans-zeta-Carotene => all-trans-Neurosporene. all-trans-zeta-Carotene + Reduced acceptor + Oxygen <=> all-trans-Neurosporene + 2 H2O + Acceptor (R04798, EC 1.3.99.26, 1.3.99.28, 1.3.99.31). Catalysed by phytoene desaturase: crtI.
(12) all-trans-Neurosporene => Lycopene. all-trans-Neurosporene + Reduced acceptor + Oxygen <=> Lycopene + Acceptor + 2 H2O (R04800, EC 1.3.99.26, 1.3.99.31). Catalysed by phytoene desaturase: crtI.

[Reaction sequence 2]
(1) Lycopene <=> gamma-Carotene (R05341, EC 5.5.1.19). Catalysed by lycopene beta-cyclase: LDL76_00245.
(2) gamma-Carotene <=> beta-Carotene (R03824, EC 5.5.1.19). Catalysed by lycopene beta-cyclase: LDL76_00245.
(3) beta-Carotene => beta-Cryptoxanthin. beta-Carotene + 2 Reduced ferredoxin + H+ + Oxygen <=> beta-Cryptoxanthin + 2 Oxidized ferredoxin + H2O (R07558, EC 1.14.15.24). Catalysed by beta-carotene 3-hydroxylase: LDL76_00240.
(4) beta-Cryptoxanthin => Zeaxanthin. beta-Cryptoxanthin + 2 Reduced ferredoxin + H+ + Oxygen <=> Zeaxanthin + 2 Oxidized ferredoxin + H2O (R07559, EC 1.14.15.24). Catalysed by beta-carotene 3-hydroxylase: LDL76_00240.

[Reaction sequence 3 (genes listed for only part of it)]
(1) Lycopene => delta-Carotene. Reaction R06963. No gene is listed for this step.
(2) delta-Carotene <=> alpha-Carotene (R06962, EC 5.5.1.19). Catalysed by lycopene beta-cyclase: LDL76_00245.
(3) alpha-Carotene => Zeinoxanthin. alpha-Carotene + 2 Reduced ferredoxin + H+ + Oxygen <=> Zeinoxanthin + 2 Oxidized ferredoxin + H2O (R07530, EC 1.14.15.24). Catalysed by beta-carotene 3-hydroxylase: LDL76_00240.
(4) Zeinoxanthin => Lutein. Reaction R07531. No gene is listed for this step.

[Further reactions]
Canthaxanthin => Phoenicoxanthin. Canthaxanthin + 2 Reduced ferredoxin + H+ + Oxygen <=> Phoenicoxanthin + 2 Oxidized ferredoxin + H2O (R07568, EC 1.14.15.24). Catalysed by beta-carotene 3-hydroxylase: LDL76_00240.
Phoenicoxanthin => Astaxanthin. Phoenicoxanthin + 2 Reduced ferredoxin + H+ + Oxygen <=> Astaxanthin + 2 Oxidized ferredoxin + H2O (R07572, EC 1.14.15.24). Catalysed by beta-carotene 3-hydroxylase: LDL76_00240.
Prephytoene diphosphate => 15-cis-Phytoene. Prephytoene diphosphate <=> all-trans-Phytoene + Diphosphate (R07270, EC 2.5.1.32). Catalysed by 15-cis-phytoene synthase: LDL76_00235.
all-trans-Neurosporene <=> beta-Zeacarotene (R04801, EC 5.5.1.19). Catalysed by lycopene beta-cyclase: LDL76_00245.
beta-Zeacarotene <=> 7,8-Dihydro-beta-carotene (R07856, EC 5.5.1.19). Catalysed by lycopene beta-cyclase: LDL76_00245.
alpha-Cryptoxanthin => Lutein. alpha-Cryptoxanthin + 2 Reduced ferredoxin + H+ + Oxygen <=> Lutein + 2 Oxidized ferredoxin + H2O (R07851, EC 1.14.15.24). Catalysed by beta-carotene 3-hydroxylase: LDL76_00240.
Echinenone => 3'-Hydroxyechinenone. Echinenone + 2 Reduced ferredoxin + H+ + Oxygen <=> 3'-Hydroxyechinenone + 2 Oxidized ferredoxin + H2O (R07561, EC 1.14.15.24). Catalysed by beta-carotene 3-hydroxylase: LDL76_00240.
3'-Hydroxyechinenone => Adonixanthin. 3'-Hydroxyechinenone + 2 Reduced ferredoxin + H+ + Oxygen <=> Adonixanthin + 2 Oxidized ferredoxin + H2O (R07569, EC 1.14.15.24). Catalysed by beta-carotene 3-hydroxylase: LDL76_00240.
Echinenone => 3-Hydroxyechinenone. Echinenone + 2 Reduced ferredoxin + H+ + Oxygen <=> 3-Hydroxyechinenone + 2 Oxidized ferredoxin + H2O (R07562, EC 1.14.15.24). Catalysed by beta-carotene 3-hydroxylase: LDL76_00240.
3-Hydroxyechinenone => Adonixanthin. 3-Hydroxyechinenone + 2 Reduced ferredoxin + H+ + Oxygen <=> Adonixanthin + 2 Oxidized ferredoxin + H2O (R07570, EC 1.14.15.24). Catalysed by beta-carotene 3-hydroxylase: LDL76_00240.

[Compounds on the reference map, across all species]
Geranylgeranyl diphosphate; trans,trans-Farnesyl diphosphate; beta-Carotene; Prephytoene diphosphate; Presqualene diphosphate; all-trans-Phytoene; all-trans-Phytofluene; 15-cis-Phytoene; all-trans-zeta-Carotene; all-trans-Neurosporene; Lycopene; alpha-Carotene; beta-Zeacarotene; gamma-Carotene; Abscisate; Zeaxanthin; Antheraxanthin; Astaxanthin; Canthaxanthin; Capsanthin; Capsorubin; delta-Carotene; Zeinoxanthin; beta-Cryptoxanthin; Echinenone; Lutein; Neoxanthin; Neurosporaxanthin; Torulene; Violaxanthin; Strigol; Phaseic acid; 9'-cis-Neoxanthin; 9-cis-Violaxanthin; Xanthoxin; Xanthoxic acid; Abscisic aldehyde; Abscisic alcohol; 8'-Hydroxyabscisate; 9,9'-dicis-zeta-Carotene; 7,9,7',9'-tetracis-Lycopene; 1'-Hydroxy-gamma-carotene; 1'-Hydroxytorulene; 1'-Hydroxy-gamma-carotene glucoside; 1'-Hydroxy-gamma-carotene glucoside ester; 3,4-Dehydrolycopene; 3,4-Dehydrorhodopin; Anhydrorhodovibrin; Rhodovibrin; Hydroxyspirilloxanthin; Spirilloxanthin; 2-Ketospirilloxanthin; 2,2'-Diketospirilloxanthin; 3,4-Dihydroanhydrorhodovibrin; 3',4'-Dihydrorhodovibrin; 3,4,3',4'-Tetrahydrospirilloxanthin; Chloroxanthin; 3,4-Dihydrospheroidene; Demethylspheroidene; Spheroidene; Hydroxyspheroidene; Spheroidenone; Hydroxyspheroidenone; Chlorobactene; Hydroxychlorobactene; Hydroxychlorobactene glucoside; Hydroxychlorobactene glucoside ester; (2'S)-Deoxymyxol 2'-(2,4-di-O-methyl-alpha-L-fucoside); (3R,2'S)-Myxol 2'-(2,4-di-O-methyl-alpha-L-fucoside); (2'S)-Deoxymyxol 2'-alpha-L-fucoside; (3R,2'S)-Myxol 2'-alpha-L-fucoside; (3S,2'S)-4-Ketomyxol 2'-alpha-L-fucoside; Isorenieratene; 3'-Hydroxyechinenone; 3-Hydroxyechinenone; Phoenicoxanthin; Adonixanthin; Zeaxanthin diglucoside; Abscisic acid glucose ester; Dihydrophaseic acid; alpha-Cryptoxanthin; Thermocryptoxanthin; Thermozeaxanthin; Thermobiszeaxanthin; 4,4'-Diapophytoene; 4,4'-Diaponeurosporene; 4,4'-Diaponeurosporenic acid; Glucosyl-4,4'-diaponeurosporenoate; Staphyloxanthin; Rhodopinal; Rhodopinal glucoside; (2S,2'S)-Oscillol; (2S,2'S)-Oscillol 2,2'-di(alpha-L-fucoside); epsilon-Carotene; R.g.-Keto I; R.g.-Keto III; Thiothece-474; Okenone; Caloxanthin; Nostoxanthin; 7,8-Dihydro-beta-carotene; beta-Isorenieratene; Astaxanthin diester; Strigolactone ABC-rings; 5-Deoxystrigol; 7,9,9'-tricis-Neurosporene; 9,15,9'-tricis-zeta-Carotene; 15,9'-dicis-Phytofluene; 1-Hydroxy-1,2-dihydrolycopene; 4,4'-Diapolycopene; 4,4'-Diapolycopenedial; 4,4'-Diaponeurosporen-4-al; 4'-Apo-beta,psi-caroten-4'-al; 9-cis-beta-Carotene; 9-cis-10'-Apo-beta-carotenal; Carlactone; 4,4'-Diapolycopene-4,4'-dioate; Dihydroisopentenyldehydrorhodopin; Isopentenyldehydrorhodopin; Dihydrobisanhydrobacterioruberin; 1'-Hydroxy-1',2'-dihydro-beta,psi-caroten-4'-one; Bisanhydrobacterioruberin; Monoanhydrobacterioruberin; Bacterioruberin; Sorgomol; (11R)-Carlactonoic acid; (11R)-Methyl carlactonoate; (11R)-Hydroxymethyl carlactonoate

This pathway is Carotenoid biosynthesis - Salegentibacter mishustinae.
KEGG pathway smis00906
Class: Metabolism > Metabolism of terpenoids and polyketides

[Modules complete in this genome]
Lycopene biosynthesis, geranylgeranyl-PP => lycopene (M00097)
Zeaxanthin biosynthesis, lycopene => beta-carotene => zeaxanthin (M01045)

[Related pathways]
Terpenoid backbone biosynthesis
